Citrate cycle (TCA cycle) - Notothenia coriiceps (black rockcod)
KEGG pathway ncc00020
Organism: Notothenia coriiceps (black rockcod) (Eukaryotes > Animals > Fishes > other Teleostei)
Genes are placed on KEGG's reference pathway by orthology. The organism may not use every step.
Class: Metabolism > Carbohydrate metabolism

The citrate cycle (TCA cycle, Krebs cycle) is an important aerobic pathway for the final steps of the oxidation of carbohydrates and fatty acids. The cycle starts with acetyl-CoA, the activated form of acetate, derived from glycolysis and pyruvate oxidation for carbohydrates and from beta oxidation of fatty acids. The two-carbon acetyl group in acetyl-CoA is transferred to the four-carbon compound of oxaloacetate to form the six-carbon compound of citrate. In a series of reactions two carbons in citrate are oxidized to CO2 and the reaction pathway supplies NADH for use in the oxidative phosphorylation and other metabolic processes. The pathway also supplies important precursor metabolites including 2-oxoglutarate. At the end of the cycle the remaining four-carbon part is transformed back to oxaloacetate. According to the genome sequence data, many organisms seem to lack genes for the full cycle, but contain genes for specific segments.

## Citrate cycle, first carbon oxidation, oxaloacetate => 2-oxoglutarate (module M00010, complete in this genome)
(1) Oxaloacetate + Acetyl-CoA <=> Citrate. Citrate + CoA <=> Acetyl-CoA + H2O + Oxaloacetate (R00351, EC 2.3.3.1). Catalysed by citrate synthase: cs (104957256).
(2) Citrate <=> Isocitrate. Citrate <=> cis-Aconitate + H2O (R01325, EC 4.2.1.3). Catalysed by aconitate hydratase: aco2 (104956181), aco1 (104961320). Then: Isocitrate <=> cis-Aconitate + H2O (R01900, EC 4.2.1.3). Catalysed by aconitate hydratase: aco2, aco1. Alternatively: Citrate <=> Isocitrate (R01324, EC 4.2.1.3). Catalysed by aconitate hydratase: aco2, aco1.
(3) Isocitrate => 2-Oxoglutarate. Isocitrate + NADP+ <=> Oxalosuccinate + NADPH + H+ (R01899, EC 1.1.1.42). Catalysed by isocitrate dehydrogenase: 104955727, idh2 (104964032). Then: Oxalosuccinate <=> 2-Oxoglutarate + CO2 (R00268, EC 1.1.1.42). Catalysed by isocitrate dehydrogenase: 104955727, idh2. Alternatively: Isocitrate + NADP+ <=> 2-Oxoglutarate + CO2 + NADPH + H+ (R00267, EC 1.1.1.42). Catalysed by isocitrate dehydrogenase: 104955727, idh2. Alternatively: Isocitrate + NAD+ <=> 2-Oxoglutarate + CO2 + NADH + H+ (R00709, EC 1.1.1.41). Catalysed by isocitrate dehydrogenase (NAD+): idh3g (104946225), 104951613, idh3a (104953439), idh3b (104964856).

## Citrate cycle (TCA cycle, Krebs cycle) (module M00009, partly present)
(1) Acetyl-CoA + Oxaloacetate <=> Citrate. Reaction R00351 (cs), as in step 1 of module M00010.
(2) Citrate <=> Isocitrate. Reaction R01325 (aco2, aco1), as in step 2 of module M00010. Then: Reaction R01900 (aco2, aco1), as in step 2 of module M00010. Alternatively: Reaction R01324 (aco2, aco1), as in step 2 of module M00010.
(3) Isocitrate => 2-Oxoglutarate. Reaction R01899 (104955727, idh2), as in step 3 of module M00010. Then: Reaction R00268 (104955727, idh2), as in step 3 of module M00010. Alternatively: Reaction R00267 (104955727, idh2), as in step 3 of module M00010. Alternatively: Reaction R00709 (idh3g, 104951613, idh3a, idh3b), as in step 3 of module M00010.
(4) 2-Oxoglutarate + Enzyme N6-(lipoyl)lysine => [Dihydrolipoyllysine-residue succinyltransferase] S-succinyldihydrolipoyllysine. 2-Oxoglutarate + Thiamin diphosphate <=> 3-Carboxy-1-hydroxypropyl-ThPP + CO2 (R00621, EC 1.2.4.2). Catalysed by 2-oxoglutarate dehydrogenase E1 component: ogdhb (104948021), 104959998, ogdhl (104960694). Then: 3-Carboxy-1-hydroxypropyl-ThPP + Enzyme N6-(lipoyl)lysine <=> [Dihydrolipoyllysine-residue succinyltransferase] S-succinyldihydrolipoyllysine + Thiamin diphosphate (R03316, EC 1.2.4.2). Catalysed by 2-oxoglutarate dehydrogenase E1 component: ogdhb, 104959998, ogdhl. Alternatively: 2-Oxoglutarate + Enzyme N6-(lipoyl)lysine <=> [Dihydrolipoyllysine-residue succinyltransferase] S-succinyldihydrolipoyllysine + CO2 (R01700, EC 1.2.4.2). Catalysed by 2-oxoglutarate dehydrogenase E1 component: ogdhb, 104959998, ogdhl.
(5) [Dihydrolipoyllysine-residue succinyltransferase] S-succinyldihydrolipoyllysine <=> Succinyl-CoA + Enzyme N6-(dihydrolipoyl)lysine. Succinyl-CoA + Enzyme N6-(dihydrolipoyl)lysine <=> CoA + [Dihydrolipoyllysine-residue succinyltransferase] S-succinyldihydrolipoyllysine (R02570, EC 2.3.1.61). Catalysed by 2-oxoglutarate dehydrogenase E2 component (dihydrolipoamide succinyltransferase): dlst (104963636), 104964429.
(6) Enzyme N6-(dihydrolipoyl)lysine <=> Enzyme N6-(lipoyl)lysine. Reaction R07618. No gene is listed for this step.
(7) Succinyl-CoA <=> Succinate. GTP + Succinate + CoA <=> GDP + Orthophosphate + Succinyl-CoA (R00432, EC 6.2.1.4). Catalysed by succinyl-CoA synthetase alpha subunit: suclg1 (104953004). Alternatively: ITP + Succinate + CoA <=> IDP + Orthophosphate + Succinyl-CoA (R00727, EC 6.2.1.4). Catalysed by succinyl-CoA synthetase alpha subunit: suclg1.
(8) Succinate <=> Fumarate. Quinone + Succinate <=> Hydroquinone + Fumarate (R02164, EC 1.3.5.1). Catalysed by succinate dehydrogenase (ubiquinone) flavoprotein subunit: sdha (104952821); succinate dehydrogenase (ubiquinone) iron-sulfur subunit: sdhb (104949017), sdhb (104959019); succinate dehydrogenase (ubiquinone) cytochrome b560 subunit: sdhc (104955460); succinate dehydrogenase (ubiquinone) membrane anchor subunit: sdhdb (104945632).
(9) Fumarate <=> (S)-Malate. (S)-Malate <=> Fumarate + H2O (R01082, EC 4.2.1.2). Catalysed by fumarate hydratase, class II: fh (104950031).
(10) (S)-Malate <=> Oxaloacetate. (S)-Malate + NAD+ <=> Oxaloacetate + NADH + H+ (R00342, EC 1.1.1.37). Catalysed by malate dehydrogenase: mdh1 (104942001), 104942739; malate dehydrogenase: mdh2 (104955197).

## Further reactions
Pyruvate + Thiamin diphosphate => 2-(alpha-Hydroxyethyl)thiamine diphosphate. Pyruvate + Thiamin diphosphate <=> 2-(alpha-Hydroxyethyl)thiamine diphosphate + CO2 (R00014, EC 1.2.4.1). Catalysed by pyruvate dehydrogenase E1 component subunit alpha: 104960622, pdha1a (104965989); pyruvate dehydrogenase E1 component subunit beta: pdhb (104959124).
2-(alpha-Hydroxyethyl)thiamine diphosphate + Enzyme N6-(lipoyl)lysine <=> [Dihydrolipoyllysine-residue acetyltransferase] S-acetyldihydrolipoyllysine + Thiamin diphosphate (R03270, EC 1.2.4.1). Catalysed by pyruvate dehydrogenase E1 component subunit alpha: 104960622, pdha1a; pyruvate dehydrogenase E1 component subunit beta: pdhb.
[Dihydrolipoyllysine-residue acetyltransferase] S-acetyldihydrolipoyllysine <=> Acetyl-CoA + Enzyme N6-(dihydrolipoyl)lysine. Acetyl-CoA + Enzyme N6-(dihydrolipoyl)lysine <=> CoA + [Dihydrolipoyllysine-residue acetyltransferase] S-acetyldihydrolipoyllysine (R02569, EC 2.3.1.12). Catalysed by pyruvate dehydrogenase E2 component (dihydrolipoyllysine-residue acetyltransferase): 104948761.
Acetyl-CoA + Oxaloacetate <=> Citrate. ATP + Citrate + CoA <=> ADP + Orthophosphate + Acetyl-CoA + Oxaloacetate (R00352, EC 2.3.3.8). Catalysed by ATP citrate (pro-S)-lyase: aclya (104949162), 104967624.
Oxaloacetate => Phosphoenolpyruvate. GTP + Oxaloacetate <=> GDP + Phosphoenolpyruvate + CO2 (R00431, EC 4.1.1.32). Catalysed by phosphoenolpyruvate carboxykinase (GTP): pck2 (104953087), pck1 (104966239).
Oxaloacetate => Phosphoenolpyruvate. ITP + Oxaloacetate <=> IDP + Phosphoenolpyruvate + CO2 (R00726, EC 4.1.1.32). Catalysed by phosphoenolpyruvate carboxykinase (GTP): pck2, pck1.
Pyruvate => Oxaloacetate. ATP + Pyruvate + HCO3- <=> ADP + Orthophosphate + Oxaloacetate (R00344, EC 6.4.1.1). Catalysed by pyruvate carboxylase: pc (104960528).

## Compounds on the reference map, across all species
Pyruvate; Acetyl-CoA; 2-Oxoglutarate; Oxaloacetate; Succinate; Thiamin diphosphate; Phosphoenolpyruvate; Succinyl-CoA; Fumarate; (S)-Malate; Citrate; Isocitrate; cis-Aconitate; 2-(alpha-Hydroxyethyl)thiamine diphosphate; Oxalosuccinate; 3-Carboxy-1-hydroxypropyl-ThPP; Enzyme N6-(lipoyl)lysine; Enzyme N6-(dihydrolipoyl)lysine; [Dihydrolipoyllysine-residue succinyltransferase] S-succinyldihydrolipoyllysine; [Dihydrolipoyllysine-residue acetyltransferase] S-acetyldihydrolipoyllysine

## Modules complete in this genome
Citrate cycle, first carbon oxidation, oxaloacetate => 2-oxoglutarate (M00010)
Gluconeogenesis, oxaloacetate => fructose-6P (M00003)

## Related pathways
Glycolysis / Gluconeogenesis; Ascorbate and aldarate metabolism; Fatty acid biosynthesis; Fatty acid elongation; Fatty acid degradation; Oxidative phosphorylation; Arginine biosynthesis; Alanine, aspartate and glutamate metabolism; Valine, leucine and isoleucine degradation; Tyrosine metabolism; D-Amino acid metabolism; Glyoxylate and dicarboxylate metabolism
